A KEGG organism pathway
Organism: Candidatus Desulfobacillus denitrificans (Prokaryotes > Bacteria > Betaproteobacteria > Desulfobacillus)
Derived from the reference map by orthology, which does not show that the pathway is active here.

Reactions
* L-Tyrosine <=> 3-(4-Hydroxyphenyl)pyruvate. L-Tyrosine + 2-Oxoglutarate <=> 3-(4-Hydroxyphenyl)pyruvate + L-Glutamate (R00734, EC 2.6.1.57, 2.6.1.9). Catalysed by histidinol-phosphate aminotransferase: DSYM_20070, DSYM_24000; aromatic-amino-acid transaminase: DSYM_15210.
* 2-Hydroxy-5-carboxymethylmuconate semialdehyde <=> 5-Carboxymethyl-2-hydroxymuconate. 2-Hydroxy-5-carboxymethylmuconate semialdehyde + NAD+ + H2O <=> 5-Carboxymethyl-2-hydroxymuconate + NADH + H+ (R04418, EC 1.1.1.312). Catalysed by 2-hydroxy-4-carboxymuconate semialdehyde hemiacetal dehydrogenase: DSYM_13570.
* 3-Fumarylpyruvate => Pyruvate + Fumarate. 3-Fumarylpyruvate + H2O <=> Fumarate + Pyruvate (R01085, EC 3.7.1.20). Catalysed by fumarylpyruvate hydrolase: DSYM_23730.
* 2-Hydroxy-5-carboxymethylmuconate semialdehyde <=> 5-Carboxymethyl-2-hydroxymuconate. 2-Hydroxy-5-carboxymethylmuconate semialdehyde + NADP+ + H2O <=> 5-Carboxymethyl-2-hydroxymuconate + NADPH + H+ (R04419, EC 1.1.1.312). Catalysed by 2-hydroxy-4-carboxymuconate semialdehyde hemiacetal dehydrogenase: DSYM_13570.
* Succinate semialdehyde => Succinate. Succinate semialdehyde + NAD+ + H2O <=> Succinate + NADH + H+ (R00713, EC 1.2.1.16). Catalysed by succinate-semialdehyde dehydrogenase / glutarate-semialdehyde dehydrogenase: DSYM_02040.
* Succinate semialdehyde => Succinate. Succinate semialdehyde + NADP+ + H2O <=> Succinate + NADPH + H+ (R00714, EC 1.2.1.16, 1.2.1.79). Catalysed by succinate-semialdehyde dehydrogenase / glutarate-semialdehyde dehydrogenase: DSYM_02040.

Compounds on the reference map, across all species
Pyruvate; Succinate; L-Tyrosine; Fumarate; Phenol; Acetoacetate; Succinate semialdehyde; 3,4-Dihydroxy-L-phenylalanine; Tyramine; Hydroquinone; Homogentisate; L-Noradrenaline; 2,5-Dihydroxybenzoate; 4-Hydroxyphenylacetate; L-Adrenaline; 4-Coumarate; Dopaquinone; 4-Maleylacetoacetate; 3,5-Diiodo-L-tyrosine; 4-Fumarylacetoacetate; 3,4-Dihydroxyphenylacetate; 3-(4-Hydroxyphenyl)pyruvate; Maleic acid; L-Dopachrome; Thyroxine; Rosmarinate; Maleylpyruvate; N-Methyltyramine; Triiodothyronine; 3-Fumarylpyruvate; 3-Iodo-L-tyrosine; 2-Oxohept-3-enedioate; 4-Chlorophenylacetate; Dopamine; 4-Hydroxyphenylacetaldehyde; (R)-3-(4-Hydroxyphenyl)lactate; 3,4-Dihydroxyphenylacetaldehyde; 3-(3,4-Dihydroxyphenyl)pyruvate; 5-Carboxy-2-oxohept-3-enedioate; 5,6-Dihydroxyindole-2-carboxylate; 5-Carboxymethyl-2-hydroxymuconate; 3-Amino-3-(4-hydroxyphenyl)propanoate; 2-Hydroxy-5-carboxymethylmuconate semialdehyde; 4-(L-Alanin-3-yl)-2-hydroxy-cis,cis-muconate 6-semialdehyde; 5-(L-Alanin-3-yl)-2-hydroxy-cis,cis-muconate 6-semialdehyde; 4-Hydroxyphenylacetyl-CoA; 2-Hydroxy-3-(4-hydroxyphenyl)propenoate; 3,4-Dihydroxyphenylethyleneglycol; 3,4-Dihydroxymandelaldehyde; 5,6-Dihydroxyindole; Indole-5,6-quinone; 3,4-Dihydroxymandelate; 3-Methoxy-4-hydroxyphenylacetaldehyde; Homovanillate; 3-Methoxy-4-hydroxyphenylglycolaldehyde; 3-Methoxy-4-hydroxymandelate; Gentisate aldehyde; 3-Methoxytyramine; L-Metanephrine; L-Normetanephrine; 3-Hydroxyphenylacetate; 3-Methoxy-4-hydroxyphenylethyleneglycol; 4-Hydroxyphenylacetylglutamic acid; p-Hydroxyphenylacetylglycine; 2-Hydroxyhepta-2,4-dienedioate; 2-Carboxy-2,3-dihydro-5,6-dihydroxyindole; 4-Hydroxyphenylethanol; Salidroside; Stizolobate; Stizolobinate; Hordenine; 2,4-Dihydroxyhept-2-enedioate; 3,4-Dihydroxyphenylpropanoate; Cysteinyldopa; Phaeomelanin; Eumelanin; 5,6-Indolequinone-2-carboxylic acid; (R)-3-(3,4-Dihydroxyphenyl)lactate

This pathway is Tyrosine metabolism - Candidatus Desulfobacillus denitrificans.
KEGG pathway ddz00350
Class: Metabolism > Amino acid metabolism

Related pathways
* Citrate cycle (TCA cycle); Phenylalanine metabolism; Phenylalanine, tyrosine and tryptophan biosynthesis; Pyruvate metabolism; Butanoate metabolism
